Pathway: Novobiocin biosynthesis - Lichenicola cladoniae
KEGG pathway lck00401
Organism: Lichenicola cladoniae (Prokaryotes > Bacteria > Alphaproteobacteria > Lichenicola)
Genes are placed on KEGG's reference pathway by orthology. The organism may not use every step.
Class: Metabolism > Biosynthesis of other secondary metabolites

Reactions:
L-Tyrosine <=> 3-(4-Hydroxyphenyl)pyruvate. L-Tyrosine + 2-Oxoglutarate <=> 3-(4-Hydroxyphenyl)pyruvate + L-Glutamate (R00734, EC 2.6.1.1, 2.6.1.9). Catalysed by aspartate aminotransferase: HN018_12655, HN018_12660, HN018_27840; histidinol-phosphate aminotransferase: HN018_15795, HN018_19080.
Prephenate => 3-(4-Hydroxyphenyl)pyruvate. Prephenate + NAD+ <=> 3-(4-Hydroxyphenyl)pyruvate + CO2 + NADH + H+ (R01728, EC 1.3.1.12). Catalysed by cyclohexadieny/prephenate dehydrogenase: HN018_00245.
